Gluconeogenesis in Bifidobacterium thermophilum RBL67

Class: Carbohydrate biosynthesis. Proteins placed by automatic annotation (unreviewed entries).

Member: glucose-6-phosphate isomerase (EC 5.3.1.9). Genes: pgi (D805_0324, M4RAV4)
  alpha-D-glucose 6-phosphate = beta-D-fructose 6-phosphate [RHEA:11816]
Member: triose-phosphate isomerase (EC 5.3.1.1). Genes: tpiA (D805_1074, M4RCV3)
  D-glyceraldehyde 3-phosphate = dihydroxyacetone phosphate [RHEA:18585]
